Pathway: Pyruvate metabolism - Aspergillus puulaauensis
KEGG pathway apuu00620
Organism: Aspergillus puulaauensis (Eukaryotes > Fungi > Ascomycetes > Eurotiomycetes)
The steps and any description are KEGG's general ones. This genome's genes are matched to them by orthology.
Class: Metabolism > Carbohydrate metabolism

[Pyruvate oxidation, pyruvate => acetyl-CoA (module M00307, complete in this genome)]
Step 1: Pyruvate + Thiamin diphosphate => 2-(alpha-Hydroxyethyl)thiamine diphosphate. Pyruvate + Thiamin diphosphate <=> 2-(alpha-Hydroxyethyl)thiamine diphosphate + CO2 (R00014, EC 1.2.4.1). Catalysed by pyruvate dehydrogenase E1 component subunit alpha: APUU_20981A, PDA1 (APUU_41275S); pyruvate dehydrogenase E1 component subunit beta: PDB1 (APUU_50284S).
Step 2: 2-(alpha-Hydroxyethyl)thiamine diphosphate + Enzyme N6-(lipoyl)lysine <=> [Dihydrolipoyllysine-residue acetyltransferase] S-acetyldihydrolipoyllysine + Thiamin diphosphate (R03270, EC 1.2.4.1). Catalysed by pyruvate dehydrogenase E1 component subunit alpha: APUU_20981A, PDA1; pyruvate dehydrogenase E1 component subunit beta: PDB1.
Step 3: [Dihydrolipoyllysine-residue acetyltransferase] S-acetyldihydrolipoyllysine <=> Acetyl-CoA + Enzyme N6-(dihydrolipoyl)lysine. Acetyl-CoA + Enzyme N6-(dihydrolipoyl)lysine <=> CoA + [Dihydrolipoyllysine-residue acetyltransferase] S-acetyldihydrolipoyllysine (R02569, EC 2.3.1.12). Catalysed by pyruvate dehydrogenase E2 component (dihydrolipoyllysine-residue acetyltransferase): LAT1 (APUU_70238A).
  Alternative to steps 1-3: Pyruvate => Acetyl-CoA. Pyruvate + CoA + NAD+ <=> Acetyl-CoA + CO2 + NADH + H+ (R00209, EC 1.2.1.104). Catalysed by pyruvate dehydrogenase E1 component subunit alpha: APUU_20981A, PDA1; pyruvate dehydrogenase E1 component subunit beta: PDB1; dihydrolipoyl dehydrogenase: LPD1 (APUU_70794S); pyruvate dehydrogenase E2 component (dihydrolipoyllysine-residue acetyltransferase): LAT1.
Step 4: Enzyme N6-(dihydrolipoyl)lysine <=> Enzyme N6-(lipoyl)lysine. Enzyme N6-(dihydrolipoyl)lysine + NAD+ <=> Enzyme N6-(lipoyl)lysine + NADH + H+ (R07618, EC 1.8.1.4). Catalysed by dihydrolipoyl dehydrogenase: LPD1.

[Further reactions]
  (S)-Malate <=> Pyruvate + CO2. (S)-Malate + NADP+ <=> Pyruvate + CO2 + NADPH + H+ (R00216, EC 1.1.1.40). Catalysed by malate dehydrogenase (oxaloacetate-decarboxylating)(NADP+): APUU_51101A.
  Acetyl phosphate <=> Acetate. ATP + Acetate <=> ADP + Acetyl phosphate (R00315, EC 2.7.2.1). Catalysed by acetate kinase: APUU_30946A.
  Oxaloacetate <=> (S)-Malate. (S)-Malate + NAD+ <=> Oxaloacetate + NADH + H+ (R00342, EC 1.1.1.37). Catalysed by malate dehydrogenase: APUU_10788S, MDH1 (APUU_70235A).
  Phosphoenolpyruvate => Pyruvate. ATP + Pyruvate <=> ADP + Phosphoenolpyruvate (R00200, EC 2.7.1.40). Catalysed by pyruvate kinase: PYK1 (APUU_41364S).
  Acetyl phosphate => Acetate. Acetyl phosphate + H2O <=> Acetate + Orthophosphate (R00317, EC 3.6.1.7). Catalysed by acylphosphatase: APUU_20965A.
  Acetyl-CoA => Acetate. Acetyl-CoA + H2O <=> CoA + Acetate (R00227, EC 3.1.2.1). Catalysed by acetyl-CoA hydrolase: ACH1 (APUU_21658A).
  Acetate <=> Acetyl adenylate. ATP + Acetate <=> Diphosphate + Acetyl adenylate (R00316, EC 6.2.1.1). Catalysed by acetyl-CoA synthetase: ACS1 (APUU_40993S).
  Acetyl adenylate <=> Acetyl-CoA. Acetyl adenylate + CoA <=> AMP + Acetyl-CoA (R00236, EC 6.2.1.1). Catalysed by acetyl-CoA synthetase: ACS1.
  Acetyl-CoA => Acetoacetyl-CoA. 2 Acetyl-CoA <=> CoA + Acetoacetyl-CoA (R00238, EC 2.3.1.9). Catalysed by acetyl-CoA C-acetyltransferase: ERG10 (APUU_21817A), APUU_60416A.
  Acetyl-CoA => (R)-2-Hydroxybutane-1,2,4-tricarboxylate. Acetyl-CoA + H2O + 2-Oxoglutarate <=> (R)-2-Hydroxybutane-1,2,4-tricarboxylate + CoA (R00271, EC 2.3.3.14). Catalysed by homocitrate synthase: LYS1_1 (APUU_21064S).
  Acetyl-CoA => (S)-Malate. (S)-Malate + CoA <=> Acetyl-CoA + H2O + Glyoxylate (R00472, EC 2.3.3.9). Catalysed by malate synthase: APUU_10592A.
  (S)-Malate <=> Pyruvate. (S)-Malate + NAD+ <=> Pyruvate + CO2 + NADH + H+ (R00214, EC 1.1.1.38). Catalysed by malate dehydrogenase (oxaloacetate-decarboxylating): MAE1 (APUU_12332A).
  Pyruvate => Oxaloacetate. ATP + Pyruvate + HCO3- <=> ADP + Orthophosphate + Oxaloacetate (R00344, EC 6.4.1.1). Catalysed by pyruvate carboxylase: APUU_70669S.
  Acetyl-CoA => Malonyl-CoA. ATP + Acetyl-CoA + HCO3- <=> ADP + Orthophosphate + Malonyl-CoA (R00742, EC 6.4.1.2). Catalysed by acetyl-CoA carboxylase / biotin carboxylase 1: ACC1 (APUU_51057S).
  Acetyl-CoA => alpha-Isopropylmalate. alpha-Isopropylmalate + CoA <=> Acetyl-CoA + 3-Methyl-2-oxobutanoic acid + H2O (R01213, EC 2.3.3.13). Catalysed by 2-isopropylmalate synthase: APUU_50092S, APUU_50973A.
  (R)-Lactate => Pyruvate. (R)-Lactate + 2 Ferricytochrome c <=> Pyruvate + 2 Ferrocytochrome c + 2 H+ (R00197, EC 1.1.2.4). Catalysed by D-lactate dehydrogenase (cytochrome): APUU_21950S, APUU_31100A, DLD1 (APUU_31522A), APUU_70048A.
  Pyruvate => (R)-Lactate. Pyruvate + (R)-2-Hydroxyglutarate <=> (R)-Lactate + 2-Oxoglutarate (R11593, EC 1.1.99.40). Catalysed by (R)-2-hydroxyglutarate---pyruvate transhydrogenase: APUU_41540A.
  (R)-Lactate <=> Pyruvate. (R)-Lactate + NAD+ <=> Pyruvate + NADH + H+ (R00704, EC 1.1.1.28). Catalysed by D-lactate dehydrogenase: TR07 (APUU_11399A).
  Oxaloacetate <=> Phosphoenolpyruvate. ATP + Oxaloacetate <=> ADP + Phosphoenolpyruvate + CO2 (R00341, EC 4.1.1.49). Catalysed by phosphoenolpyruvate carboxykinase (ATP): PCK1 (APUU_21144S).
  Phosphoenolpyruvate => Pyruvate. Nucleoside triphosphate + Pyruvate <=> NDP + Phosphoenolpyruvate (R02320, EC 2.7.1.40). Catalysed by pyruvate kinase: PYK1.
  (S)-Malate <=> Fumarate. (S)-Malate <=> Fumarate + H2O (R01082, EC 4.2.1.2). Catalysed by fumarate hydratase, class II: FUM1 (APUU_10445A).
  (S)-Lactate => Pyruvate. (S)-Lactate + 2 Ferricytochrome c <=> Pyruvate + 2 Ferrocytochrome c + 2 H+ (R00196, EC 1.1.2.3). Catalysed by L-lactate dehydrogenase (cytochrome): APUU_11451A, APUU_30050A, CYB2 (APUU_40478A), APUU_41249S, APUU_41629S, APUU_70597S.
  (S)-Lactate => Acetate. (S)-Lactate + Oxygen <=> Acetate + CO2 + H2O (R00319, EC 1.13.12.4). Catalysed by lactate 2-monooxygenase: APUU_10549A, APUU_61297A, APUU_61466S.
  (S)-Lactate <=> Pyruvate. (S)-Lactate + NAD+ <=> Pyruvate + NADH + H+ (R00703, EC 1.1.1.27). Catalysed by L-lactate dehydrogenase: APUU_10468A.
  Ethanol <=> Acetaldehyde. Ethanol + NADP+ <=> Acetaldehyde + NADPH + H+ (R00746, EC 1.1.1.2). Catalysed by alcohol dehydrogenase (NADP+): APUU_21185A, APUU_30497A, APUU_30709A, APUU_51535A, APUU_60130A, APUU_60797A.
  Acetaldehyde <=> Acetate. Acetaldehyde + NAD+ + H2O <=> Acetate + NADH + H+ (R00710, EC 1.2.1.3). Catalysed by aldehyde dehydrogenase (NAD+): APUU_10019S, APUU_10053A, APUU_10092A, ALD5_1 (APUU_11535S), ALD5_2 (APUU_11858S), APUU_20357S, ALD2 (APUU_21430S), APUU_22065A, APUU_22106S, APUU_40070S, APUU_40293A, APUU_40778A, APUU_51560A, ALD5_3 (APUU_51616A), APUU_60752S, APUU_60809S, APUU_70151S, APUU_71229A, APUU_80261S, APUU_80449A, APUU_80490S, APUU_81066S.
  Ethanol <=> Acetaldehyde. Ethanol + NAD+ <=> Acetaldehyde + NADH + H+ (R00754, EC 1.1.1.1). Catalysed by S-(hydroxymethyl)glutathione dehydrogenase / alcohol dehydrogenase: FLD1 (APUU_60348S), FDH1_3 (APUU_80284S); alcohol dehydrogenase, propanol-preferring: ADH1_1 (APUU_11857S), APUU_12253A, APUU_20353A, ADH1_2 (APUU_20616A), APUU_21005A, ADH1_3 (APUU_31668A), APUU_40726A, APUU_41730A, APUU_51520A, APUU_51553S, APUU_51563S, APUU_60982S, APUU_61470A, APUU_71099S.
  (R)-S-Lactoylglutathione => (R)-Lactate. (R)-S-Lactoylglutathione + H2O <=> Glutathione + (R)-Lactate (R01736, EC 3.1.2.6). Catalysed by hydroxyacylglutathione hydrolase: GLO2 (APUU_12149S).
  Methylglyoxal => (R)-Lactate. (R)-Lactate <=> Methylglyoxal + H2O (R09796, EC 4.2.1.130). Catalysed by D-lactate dehydratase: APUU_20078S.
  (R)-S-Lactoylglutathione <=> Methylglyoxal. (R)-S-Lactoylglutathione <=> Glutathione + Methylglyoxal (R02530, EC 4.4.1.5). Catalysed by lactoylglutathione lyase: APUU_10565S, APUU_51297A, GLO1 (APUU_60391S).

[Modules complete in this genome]
  Pyruvate oxidation, pyruvate => acetyl-CoA (M00307)
